Organism: Sorghum bicolor
Source: SorghumCyc 1.0.1 (computationally predicted pathway/genome database)

Reaction steps:
1. a reduced ferroprotein (Fe II) + O2 => an oxidized ferroprotein (Fe III) + H2O (EC 1.-.-.-)
   no enzyme is linked to this step in the database
   follows step 2
2. an oxidized ferroprotein (Fe III) + a ubiquinol => a reduced ferroprotein (Fe II) + a ubiquinone (EC 1.-.-.-)
   no enzyme is linked to this step in the database
   follows step 3
3. a ubiquinone + NADH => a ubiquinol + NAD+ (EC 1.6.5.3)
   enzyme: potassium transporter 13, putative, expressed, encoded by Sb03g015020.1 (SB03G015020.1), Sb03g015030.1 (SB03G015030.1), Sb03g044780.1 (SB03G044780.1), Sb03g044790.1 (SB03G044790.1), Sb03g045180.1 (SB03G045180.1), Sb02g000340.1 (SB02G000340.1), Sb02g011240.1 (SB02G011240.1), Sb02g023620.1 (SB02G023620.1), Sb02g026170.1 (SB02G026170.1), Sb02g034330.1 (SB02G034330.1), Sb02g042430.1 (SB02G042430.1), Sb02g042930.1 (SB02G042930.1), Sb01g015970.1 (SB01G015970.1), Sb01g015990.1 (SB01G015990.1), Sb01g016000.1 (SB01G016000.1), Sb01g016010.1 (SB01G016010.1), Sb10g009770.1 (SB10G009770.1), Sb10g024660.1 (SB10G024660.1), Sb10g026960.1 (SB10G026960.1), Sb07g006000.1 (SB07G006000.1), Sb07g022685.1 (SB07G022685.1), Sb07g027710.1 (SB07G027710.1), Sb06g014930.1 (SB06G014930.1), Sb06g014950.1 (SB06G014950.1), Sb06g014960.1 (SB06G014960.1), Sb06g028130.1 (SB06G028130.1), Sb06g028380.1 (SB06G028380.1), Sb01g036050.1 (SB01G036050.1), Sb04g021210.1 (SB04G021210.1), Sb04g029030.1 (SB04G029030.1)
   enzyme: NAD(P)H-dependent oxidoreductase, putative, encoded by Sb03g017411.1 (SB03G017411.1), Sb03g020186.1 (SB03G020186.1), Sb03g020190.1 (SB03G020190.1), Sb03g020227.1 (SB03G020227.1), Sb03g039445.1 (SB03G039445.1), Sb10g024940.1 (SB10G024940.1), Sb07g008825.1 (SB07G008825.1)
   enzyme: secretory pathway, encoded by Sb03g017461.1 (SB03G017461.1), Sb03g020185.1 (SB03G020185.1), Sb03g020210.1 (SB03G020210.1), Sb03g020225.1 (SB03G020225.1), Sb02g017700.1 (SB02G017700.1), Sb10g008595.1 (SB10G008595.1), Sb09g012611.1 (SB09G012611.1), Sb08g020770.1 (SB08G020770.1), Sb04g015751.1 (SB04G015751.1)
   enzyme: photosystem II P680 chlorophyll A apoprotein, putative, expressed, encoded by Sb03g017600.1 (SB03G017600.1), Sb03g020131.1 (SB03G020131.1), Sb03g020160.1 (SB03G020160.1), Sb03g020200.1 (SB03G020200.1), Sb03g033090.1 (SB03G033090.1), Sb09g026580.1 (SB09G026580.1)
   enzyme: RNA polymerase beta'' chain, encoded by Sb03g017630.1 (SB03G017630.1), Sb03g020180.1 (SB03G020180.1), Sb09g007197.1 (SB09G007197.1)
   enzyme: amino acid permease/ transporter, putative, encoded by Sb03g034595.1 (SB03G034595.1)
   enzyme: endosomal P24A protein precursor, putative, expressed, encoded by Sb01g041650.1 (SB01G041650.1), Sb02g032530.1 (SB02G032530.1), Sb10g022490.1 (SB10G022490.1), Sb10g025690.1 (SB10G025690.1), Sb10g025700.1 (SB10G025700.1), Sb08g004730.1 (SB08G004730.1), Sb07g004170.1 (SB07G004170.1), Sb07g004170.2 (SB07G004170.2), Sb07g016310.1 (SB07G016310.1), Sb07g024530.1 (SB07G024530.1), Sb07g028570.1 (SB07G028570.1), Sb05g005240.1 (SB05G005240.1), Sb01g049000.1 (SB01G049000.1), Sb04g022500.1 (SB04G022500.1), Sb04g029560.1 (SB04G029560.1), Sb04g029560.2 (SB04G029560.2), Sb04g029570.1 (SB04G029570.1), Sb04g029570.2 (SB04G029570.2), Sb04g036080.1 (SB04G036080.1)
   enzyme: amino acid permease/ amino acid-polyamine transporter, putative, encoded by Sb03g038470.1 (SB03G038470.1)
   enzyme: oxidoreductase, putative, expressed, encoded by Sb02g028970.1 (SB02G028970.1)
   enzyme: NADH dehydrogenase subunit 1, encoded by Sb02g032065.1 (SB02G032065.1)
   enzyme: transparent testa 12 protein, putative, encoded by Sb02g034720.1 (SB02G034720.1)
   enzyme: NADH-ubiquinone oxidoreductase 51 kDa subunit, mitochondrial precursor, putative, expressed, encoded by Sb02g041180.1 (SB02G041180.1), Sb02g041180.2 (SB02G041180.2), Sb02g041180.3 (SB02G041180.3)
   enzyme: NADH dehydrogenase (ubiquinone), encoded by Sb0012s002110.1 (SB0012S002110.1), Sb10g029500.2 (SB10G029500.2), Sb10g029500.1 (SB10G029500.1), Sb10g006950.1 (SB10G006950.1), Sb10g002840.2 (SB10G002840.2), Sb10g002840.1 (SB10G002840.1), Sb10g000840.1 (SB10G000840.1), Sb10g000830.1 (SB10G000830.1), Sb10g000770.1 (SB10G000770.1), Sb10g000710.1 (SB10G000710.1), Sb09g025020.1 (SB09G025020.1), Sb09g024200.1 (SB09G024200.1), Sb09g020200.1 (SB09G020200.1), Sb09g000800.1 (SB09G000800.1), Sb09g000790.1 (SB09G000790.1), Sb09g000780.1 (SB09G000780.1), Sb09g000770.1 (SB09G000770.1), Sb09g000760.2 (SB09G000760.2), Sb09g000760.1 (SB09G000760.1), Sb09g000740.1 (SB09G000740.1), Sb08g005385.1 (SB08G005385.1), Sb08g001220.1 (SB08G001220.1), Sb07g023970.1 (SB07G023970.1), Sb06g033810.1 (SB06G033810.1), Sb06g033770.1 (SB06G033770.1), Sb06g021920.1 (SB06G021920.1), Sb06g016460.1 (SB06G016460.1), Sb05g007230.1 (SB05G007230.1), Sb05g000706.1 (SB05G000706.1), Sb05g000690.1 (SB05G000690.1), Sb04g034330.1 (SB04G034330.1), Sb04g030670.1 (SB04G030670.1), Sb04g030650.1 (SB04G030650.1), Sb04g001020.1 (SB04G001020.1), Sb04g000490.1 (SB04G000490.1), Sb04g000470.1 (SB04G000470.1), Sb04g000450.1 (SB04G000450.1), Sb03g037390.1 (SB03G037390.1), Sb03g024550.1 (SB03G024550.1), Sb03g012300.1 (SB03G012300.1), Sb03g008060.1 (SB03G008060.1), Sb03g003750.1 (SB03G003750.1), Sb02g037780.1 (SB02G037780.1), Sb02g035050.1 (SB02G035050.1), Sb02g035040.1 (SB02G035040.1), Sb02g025210.1 (SB02G025210.1), Sb02g025200.1 (SB02G025200.1), Sb02g025190.2 (SB02G025190.2), Sb02g025190.1 (SB02G025190.1), Sb02g010130.1 (SB02G010130.1), Sb01g046960.1 (SB01G046960.1), Sb01g046240.1 (SB01G046240.1), Sb01g038290.1 (SB01G038290.1), Sb01g033670.1 (SB01G033670.1), Sb01g033660.1 (SB01G033660.1), Sb01g032270.1 (SB01G032270.1), Sb01g028100.1 (SB01G028100.1), Sb01g026580.1 (SB01G026580.1), Sb01g026546.1 (SB01G026546.1), Sb01g014050.1 (SB01G014050.1), Sb01g014035.1 (SB01G014035.1), Sb01g014010.1 (SB01G014010.1), Sb01g006640.2 (SB01G006640.2), Sb01g006640.1 (SB01G006640.1)
   enzyme: RNA-binding region RNP-1, putative, expressed, encoded by Sb01g008070.1 (SB01G008070.1), Sb01g010170.1 (SB01G010170.1), Sb10g000940.1 (SB10G000940.1), Sb06g027200.1 (SB06G027200.1), Sb06g030330.1 (SB06G030330.1), Sb05g021040.1 (SB05G021040.1), Sb04g031100.1 (SB04G031100.1)
   enzyme: expressed protein, encoded by Sb01g009540.1 (SB01G009540.1)
   enzyme: NADH-ubiquinone oxidoreductase 75 kDa subunit, mitochondrial precursor, putative, expressed, encoded by Sb01g010210.1 (SB01G010210.1)
   enzyme: NADH-ubiquinone oxidoreductase B18 subunit, putative, expressed, encoded by Sb01g048410.1 (SB01G048410.1)
   enzyme: NADH-ubiquinone oxidoreductase subunit B17.2, putative, expressed, encoded by Sb01g027790.1 (SB01G027790.1), Sb01g027790.2 (SB01G027790.2)
   enzyme: kelch motif family protein, expressed, encoded by Sb07g002330.1 (SB07G002330.1)
   enzyme: OsAPRL6 - Oryza sativa adenosine 5'-phosphosulfate reductase-like, expressed, encoded by Sb06g025770.1 (SB06G025770.1)
   enzyme: electron transport, encoded by Sb04g023665.1 (SB04G023665.1)
4. a ubiquinone + succinate => a ubiquinol + fumarate (EC 1.3.5.1)
   no enzyme is linked to this step in the database

Genes (167): Sb03g015020.1, Sb03g015030.1, Sb03g017411.1, Sb03g017461.1, Sb03g017600.1, Sb03g017630.1, Sb03g020131.1, Sb03g020160.1, Sb03g020180.1, Sb03g020185.1, Sb03g020186.1, Sb03g020190.1, Sb03g020200.1, Sb03g020210.1, Sb03g020225.1, Sb03g020227.1, Sb03g033090.1, Sb03g034595.1, Sb01g041650.1, Sb03g038470.1, Sb03g039445.1, Sb03g044780.1, Sb03g044790.1, Sb03g045180.1, Sb02g000340.1, Sb02g011240.1, Sb02g017700.1, Sb02g023620.1, Sb02g026170.1, Sb02g028970.1, Sb02g032065.1, Sb02g032530.1, Sb02g034330.1, Sb02g034720.1, Sb02g041180.1, Sb02g041180.2, Sb02g041180.3, Sb02g042430.1, Sb02g042930.1, Sb0012s002110.1, Sb10g029500.2, Sb10g029500.1, Sb10g006950.1, Sb10g002840.2, Sb10g002840.1, Sb10g000840.1, Sb10g000830.1, Sb10g000770.1, Sb10g000710.1, Sb09g025020.1, Sb09g024200.1, Sb09g020200.1, Sb09g000800.1, Sb09g000790.1, Sb09g000780.1, Sb09g000770.1, Sb09g000760.2, Sb09g000760.1, Sb09g000740.1, Sb01g008070.1, Sb08g005385.1, Sb08g001220.1, Sb07g023970.1, Sb06g033810.1, Sb06g033770.1, Sb01g009540.1, Sb06g021920.1, Sb06g016460.1, Sb01g010170.1, Sb01g010210.1, Sb05g007230.1, Sb05g000706.1, Sb05g000690.1, Sb04g034330.1, Sb04g030670.1, Sb04g030650.1, Sb04g001020.1, Sb04g000490.1, Sb04g000470.1, Sb04g000450.1, Sb03g037390.1, Sb03g024550.1, Sb03g012300.1, Sb03g008060.1, Sb03g003750.1, Sb02g037780.1, Sb02g035050.1, Sb02g035040.1, Sb01g015970.1, Sb01g015990.1, Sb01g016000.1, Sb01g016010.1, Sb02g025210.1, Sb02g025200.1, Sb02g025190.2, Sb02g025190.1, Sb02g010130.1, Sb01g046960.1, Sb01g046240.1, Sb01g038290.1, Sb01g033670.1, Sb01g033660.1, Sb01g032270.1, Sb01g028100.1, Sb01g026580.1, Sb01g026546.1, Sb01g014050.1, Sb01g014035.1, Sb01g014010.1, Sb01g006640.2, Sb01g006640.1, Sb10g000940.1, Sb10g008595.1, Sb10g009770.1, Sb10g022490.1, Sb10g024660.1, Sb10g024940.1, Sb10g025690.1, Sb10g025700.1, Sb10g026960.1, Sb01g048410.1, Sb09g007197.1, Sb09g012611.1, Sb01g027790.1, Sb01g027790.2, Sb09g026580.1, Sb08g004730.1, Sb08g020770.1, Sb07g002330.1, Sb07g004170.1, Sb07g004170.2, Sb07g006000.1, Sb07g008825.1, Sb07g016310.1, Sb07g022685.1, Sb07g024530.1, Sb07g027710.1, Sb07g028570.1, Sb06g014930.1, Sb06g014950.1, Sb06g014960.1, Sb06g025770.1, Sb06g027200.1, Sb06g028130.1, Sb06g028380.1, Sb06g030330.1, Sb05g005240.1, Sb01g049000.1, Sb05g021040.1, Sb01g036050.1, Sb04g015751.1, Sb04g021210.1, Sb04g022500.1, Sb04g023665.1, Sb04g029030.1, Sb04g029560.1, Sb04g029560.2, Sb04g029570.1, Sb04g029570.2, Sb04g031100.1, Sb04g036080.1, Sb01g006490.1, Sb02g023310.1, Sb02g002570.2, Sb02g002570.1, Sb07g002070.2, Sb07g002070.1

This is the pathway aerobic respiration -- electron donor III

Identifier: PWY-4302
Synonyms: aerobic respiration -- alternative oxidase pathway; alternative oxidase pathway
Pathway class: Respiration
Expected taxonomic range: Bacteria; Fungi; Viridiplantae
Evidence: computational
